Beta-alanine biosynthesis in Drosophila ananassae

Class: Amino-acid biosynthesis. Proteins placed by automatic annotation (unreviewed entries).

Member: dihydropyrimidine dehydrogenase (NADP(+)) (EC 1.3.1.2). Genes: Dana\GF19101 (GF19101, B3MZM3)
  5,6-dihydrouracil + NADP(+) = uracil + NADPH + H(+) [RHEA:18093]
